Spermidine biosynthesis in Shewanella frigidimarina NCIMB 400

Class: Amine and polyamine biosynthesis. Proteins placed by automatic annotation (unreviewed entries).

Sub-pathway: spermidine from putrescine
Step 1 of 1: spermidine synthase (EC 2.5.1.16). Genes: speE (Sfri_3264, Q07Y14)
  S-adenosyl 3-(methylsulfanyl)propylamine + putrescine = S-methyl-5'-thioadenosine + spermidine + H(+) [RHEA:12721]
